Organism: Ceratophyllum demersum
Source: MapMan bin assignment (PLAZA 5.0)

Component CPSF160/Yhh1 (1):
CDE12G0834

Phosphatase component Ssu72 (3):
CDE12G0113, CDE11G0106, CDE01G0467

Component CPSF100/Ydh1 (1):
CDE06G0059

Nuclease component CPSF73-I (2):
CDE01G0324, CDE12G0623

Nuclease component CPSF73-II (1):
CDE04G3481

Component CPSF30/Yth1 (2):
CDE04G1060, CDE12G0823

Component Fip1 (1):
CDE05G1362

Component Pfs2/FY (1):
CDE04G3459

Ubiquitin ligase component PQT3/MPE1 (2):
CDE06G2836, CDE07G1967

Component Symplekin/Pta1 (4):
CDE01G0478, CDE01G0414, CDE01G0432, CDE01G0656

MapMan bin: RNA processing > RNA 3'-end processing > mRNA polyadenylation > Cleavage and Polyadenylation Specificity Factor (CPSF) complex
Identifier: 16.3.1.2
Parent bin: RNA processing > RNA 3'-end processing > mRNA polyadenylation
Child terms with annotated genes: RNA processing > RNA 3'-end processing > mRNA polyadenylation > Cleavage and Polyadenylation Specificity Factor (CPSF) complex > component CPSF160/Yhh1 (1); RNA processing > RNA 3'-end processing > mRNA polyadenylation > Cleavage and Polyadenylation Specificity Factor (CPSF) complex > phosphatase component Ssu72 (3); RNA processing > RNA 3'-end processing > mRNA polyadenylation > Cleavage and Polyadenylation Specificity Factor (CPSF) complex > component CPSF100/Ydh1 (1); RNA processing > RNA 3'-end processing > mRNA polyadenylation > Cleavage and Polyadenylation Specificity Factor (CPSF) complex > nuclease component CPSF73-I (2); RNA processing > RNA 3'-end processing > mRNA polyadenylation > Cleavage and Polyadenylation Specificity Factor (CPSF) complex > nuclease component CPSF73-II (1); RNA processing > RNA 3'-end processing > mRNA polyadenylation > Cleavage and Polyadenylation Specificity Factor (CPSF) complex > component CPSF30/Yth1 (2); RNA processing > RNA 3'-end processing > mRNA polyadenylation > Cleavage and Polyadenylation Specificity Factor (CPSF) complex > component Fip1 (1); RNA processing > RNA 3'-end processing > mRNA polyadenylation > Cleavage and Polyadenylation Specificity Factor (CPSF) complex > component Pfs2/FY (1); RNA processing > RNA 3'-end processing > mRNA polyadenylation > Cleavage and Polyadenylation Specificity Factor (CPSF) complex > ubiquitin ligase component PQT3/MPE1 (2); RNA processing > RNA 3'-end processing > mRNA polyadenylation > Cleavage and Polyadenylation Specificity Factor (CPSF) complex > component Symplekin/Pta1 (4)
